Type IV secretion system in Paraliobacillus zengyii X-1125

Genome GCF_003268595.1 (Bacilli); 1 of 18 orthologous groups present.

- TraF, Type IV secretion/DNA transfer system protease TraF (COG4959): DM447_RS08595 (WP_112180827.1, 187 aa)
Not found in this genome: VirB1 (COG6031), VirB2 (COG3838), VirB3 (COG3702), VirB4 (COG3451), VirB5 (COG6032), VirB6 (COG3704), VirB7 (COG6033), VirB8 (COG3736), VirB9 (COG3504), VirB10 (COG2948), VirB11 (COG0630), VirD2 (COG3843), VirD4 (COG3505), VirJ (COG3946), TrbD (COG5268), TrbF (COG3701), TrbL (COG3846)
